Acinetobacter baumannii VB2486

Carbohydrate-active enzymes of this genome, by CAZy family (locus or protein name [GenBank protein]).
Taxonomy ID: 470
Lineage: cellular organisms; Bacteria; Pseudomonadati; Pseudomonadota; Gammaproteobacteria; Moraxellales; Moraxellaceae; Acinetobacter; Acinetobacter calcoaceticus/baumannii complex
Glycoside Hydrolases (GH) in 18 proteins; GlycosylTransferases (GT) in 21 proteins; Carbohydrate Esterases (CE) in 3 proteins; Carbohydrate-Binding Modules (CBM) in 5 proteins

GH3
  HBN34_17405 (NagZ) [QJH04318.1]
GH23
  HBN34_18970 [QJH04604.1]
  HBN34_20535 [QJH05134.1]
  HBN34_04405 [QJH04830.1]
  HBN34_04420 [QJH01983.1]
  HBN34_02665 [QJH01688.1]
  HBN34_20430 [QJH05106.1]
GH23+CBM50+CBM50+CBM50+CBM50+CBM50+CBM50+CBM50+CBM50
  HBN34_13975 [QJH03708.1]
GH24
  HBN34_14095 [QJH03730.1]
GH25
  HBN34_18925 [QJH04595.1]
GH103
  HBN34_06115 (MltB) [QJH02282.1]
  HBN34_19865 [QJH04757.1]
GH108
  HBN34_13100 [QJH03553.1]
  HBN34_08045 [QJH02636.1]
  HBN34_14385 [QJH03784.1]
GHnc
  HBN34_04910 (MltG) [QJH02074.1]
  HBN34_06110 [QJH02281.1]
GT2
  HBN34_15230 (PgaC) [QJH03938.1]
  HBN34_06555 [QJH02361.1]
  HBN34_05120 [QJH02110.1]
  HBN34_07020 (PgaC) [QJH02448.1]
  HBN34_04585 [QJH02012.1]
GT4
  HBN34_03060 [QJH01754.1]
  HBN34_17730 [QJH04379.1]
  HBN34_17395 [QJH04998.1]
  HBN34_03050 [QJH01752.1]
  HBN34_19570 [QJH04708.1]
  HBN34_19560 [QJH04706.1]
GT8
  HBN34_03075 [QJH01756.1]
GT19
  HBN34_10395 (LpxB) [QJH03067.1]
GT20
  HBN34_15920 (fragment) [QJH04973.1]
GT28
  HBN34_00950 (MurG) [QJH01380.1]
GT30
  HBN34_01070 [QJH01404.1]
GT51
  HBN34_14980 (MtgA) [QJH03892.1]
  HBN34_06290 (MrcB) [QJH02313.1]
  HBN34_01730 (PonA) [QJH01522.1]
GT119
  HBN34_06120 (RodA) [QJH02283.1]
  HBN34_18640 (FtsW) [QJH04540.1]
CE4
  HBN34_00875 (PuuE) [QJH01367.1]
CE4+GH153
  HBN34_15235 (PgaB) [QJH03939.1]
CE11
  HBN34_00980 [QJH01386.1]
CBM50
  HBN34_15835 (LysM) [QJH04044.1]
  HBN34_00795 [QJH01352.1]
  HBN34_05430 [QJH02169.1]
  HBN34_19040 [QJH04613.1]